Tryptophan metabolism - Ignatzschineria larvae
KEGG pathway ilv00380
Organism: Ignatzschineria larvae (Prokaryotes > Bacteria > other Gammaproteobacteria > Ignatzschineria)
Derived from the reference map by orthology, which does not show that the pathway is active here.
Only part of this genome's gene assignments is listed here.
Class: Metabolism > Amino acid metabolism

Reactions:
* 2-Oxoadipate => Glutaryl-CoA. 2-Oxoadipate + CoA + NAD+ <=> Glutaryl-CoA + CO2 + NADH + H+ (R01933, EC 1.2.1.-). Catalysed by dihydrolipoyl dehydrogenase: lpdA (WMO13_00980), lpdA (WMO13_08680); 2-oxoglutarate dehydrogenase E2 component (dihydrolipoamide succinyltransferase): odhB (WMO13_08685).
